Terpenoid backbone biosynthesis in Methanohalobium evestigatum Z-7303
Subsystem of KBase model GCF_000196655.1, a genome-scale metabolic model of Methanohalobium evestigatum Z-7303. It holds 9 reactions and 4 genes.
The model file names no subsystems; reactions are grouped by the subsystem or pathway that their identifiers have in BiGG, VMH, KEGG or MetaCyc, so a group may be only a fragment of its pathway.

1. (R)-Mevalonate:NADP+ oxidoreductase (CoA acylating), EC 1.1.1.34
   2 NADPH + 2 H+ + HMG-CoA -> 2 NADP + CoA + Mevalonic acid  (cytosol)
   KEGG R02082

2. ATP:(R)-mevalonate 5-phosphotransferase, EC 2.7.1.36
   ATP + Mevalonic acid <-> ADP + H+ + 5-phosphomevalonate  (cytosol)
   Genes: METEV_RS01605
   KEGG R02245

3. ATP:(R)-5-phosphomevalonate phosphotransferase, EC 2.7.4.2
   ATP + H+ + 5-phosphomevalonate -> ADP + 5-diphosphomevalonate  (cytosol)
   KEGG R03245

4. ATP:(R)-5-diphosphomevalonate carboxy-lyase (adding ATP; isopentenyl-diphosphate-forming), EC 4.1.1.33
   ATP + 5-diphosphomevalonate -> ADP + Phosphate + CO2 + Isopentenyldiphosphate  (cytosol)
   KEGG R01121

5. Isopentenyl-diphosphate delta3-delta2-isomerase, EC 5.3.3.2
   Isopentenyldiphosphate <-> DMAPP  (cytosol)
   Genes: fni
   KEGG R01123

6. Dimethylallyl-diphosphate:isopentenyl-diphosphate, EC 2.5.1.1
   Isopentenyldiphosphate + DMAPP -> PPi + H+ + Geranyldiphosphate  (cytosol)
   KEGG R01658

7. Geranyl-diphosphate:isopentenyl-diphosphate geranyltrans-transferase, EC 2.5.1.10
   Isopentenyldiphosphate + Geranyldiphosphate -> PPi + H+ + Farnesyldiphosphate  (cytosol)
   KEGG R02003

8. Undecaprenyl diphosphate synthase, EC 2.5.1.31
   8 Isopentenyldiphosphate + Farnesyldiphosphate <-> 8 PPi + 8 H+ + Bactoprenyl diphosphate  (cytosol)
   Genes: uppS and METEV_RS09260

9. (2E,6E)-farnesyl-diphosphate:isopentenyl-diphosphate farnesyltranstransferase (adding 3 isopentenyl units), EC 2.5.1.83
   3 Isopentenyldiphosphate + Farnesyldiphosphate -> 3 PPi + 3 H+ + all-trans-Hexaprenyl diphosphate  (cytosol)
   KEGG R09245

Genes: fni, METEV_RS01605, uppS, METEV_RS09260